Viral life cycle - HIV-1 - Cryobacterium arcticum
KEGG pathway cart03250
Organism: Cryobacterium arcticum (Prokaryotes > Bacteria > Actinomycetota > Cryobacterium)
Derived from the reference map by orthology, which does not show that the pathway is active here.
Class: Genetic Information Processing > Information processing in viruses

Genes:
* PA27867_0012: peptidyl-prolyl cis-trans isomerase [K03767; EC 5.2.1.8]
